PlantSEED subsystem: Nitrate reduction

Organism: Capsella grandiflora. PlantSEED functional roles with their genes and reactions; genes were assigned by protein similarity to curated Arabidopsis enzymes.

Nitrate reductase [NADH] (EC 1.7.1.1)
  genes: Cagra.0096s0058.1, Cagra.14921s0002.1
  NADH + 2 H+ + Nitrate => H2O + NAD + Nitrite

Class: Other

MetaCyc pathways covered: nitrate reduction II (assimilatory)